EMBL GEMs Sphingomonas astaxanthinifaciens DSM 22298, a genome-scale metabolic model of Sphingomonas astaxanthinifaciens DSM 22298: subsystems with one or two reactions
The model file names no subsystems; reactions are grouped by the subsystem or pathway that their identifiers have in BiGG, VMH, KEGG or MetaCyc, so a group may be only a fragment of its pathway.

Benzoate degradation
- CoA + 3-Oxoadipyl-CoA -> Acetyl-CoA + Succinyl-CoA in the cytosol. 3-oxoadipyl-CoA thiolase (EC 2.3.1.174), encoded by WP_029941893.1.

Nucleotide Metabolism
- AMP + Inorganic triphosphate <-> ADP + Diphosphate in the cytosol. Adenylate kinase (Inorganic triphosphate) (EC 2.7.4.3), encoded by WP_029941085.1.
- ATP + Ammonium + UTP -> ADP + CTP + 2 H+ + Phosphate in the cytosol. CTP synthase  NH3 (EC 6.3.4.2), encoded by WP_029940842.1.

Coenzymes and prosthetic groups
- 5-amino-1-(5-phospho-D-ribosyl)imidazole + H2O -> 4-Amino-5-hydroxymethyl-2-methylpyrimidine + Glycolaldehyde + 0.5 O2 + Phosphate in the cytosol. 4 amino 5 hydroxymethyl 2 methylpyrimidine synthetase, encoded by WP_029941620.1.

Purine metabolism (De novo)
- 5-amino-1-(5-phospho-D-ribosyl)imidazole + ATP + CO2 + H2O -> 5-amino-1-(5-phospho-D-ribosyl)imidazole-4-carboxylate + ADP + 2 H+ + Phosphate in the cytosol. Phosphoribosylaminoimidazole carboxylase  ATP dependent, encoded by WP_029941826.1 and WP_029941827.1.

IMP Biosynthesis
- 5-amino-1-(5-phospho-D-ribosyl)imidazole + CO2 <-> 5-amino-1-(5-phospho-D-ribosyl)imidazole-4-carboxylate + H+ in the cytosol. Phosphoribosylaminoimidazole carboxylase (EC 4.1.1.21), encoded by WP_029941826.1 and WP_029941827.1.

1 2 Propanediol Catabolism
- H+ + NADH + Propanal <-> NAD+ + 1-Propanol in the cytosol. Alcohol dehydrogenase Propanal (EC 1.1.1.202), no gene assigned.
- CoA + NAD+ + Propanal <-> H+ + NADH + Propanoyl-CoA in the cytosol. Methylmalonate-semialdehyde dehydrogenase (propanol) (EC 1.2.1.87), encoded by WP_029940860.1.

Alternate Carbon and Nitrogen source, Amines and Polyamines Metabolism
- Betaine aldehyde + H2O + NADP+ -> Glycine betaine + 2 H+ + NADPH in the cytosol. Betaine-aldehyde dehydrogenase (EC 1.2.1.8), no gene assigned.

Starch and sucrose metabolism
- H2O + Cellobiose -> 2 D-Glucose in the cytosol. Beta-glucosidase (EC 3.2.1.74), encoded by WP_084184278.1.
- H2O + Maltose -> 2 D-Glucose in the cytosol. Alpha glucosidase (EC 3.2.1.20), encoded by WP_084184197.1.

Aromatic Compound degradation
- CoA + 4 H+ + O-Succinylbenzoyl-CoA <-> Succinyl-CoA + Benzoyl-CoA in the cytosol. Benzoylsuccinyl-CoA thiolase, no gene assigned.
- 4 H+ + Succinyl-CoA + Benzoate <-> Succinate + Benzoyl-CoA in the cytosol. Succinyl:benzoate CoA transferase, no gene assigned.

Cellulose Metabolism
- 2 H2O + Cellulose (n=6 repeating units) -> 3 Cellobiose in the cytosol. Celluase, no gene assigned.

Other Amino Acid Metabolism
- Choline + NAD+ -> Betaine aldehyde + H+ + NADH in the cytosol. Choline dehydrogenase (EC 1.1.1.1), encoded by WP_029940443.1 or WP_084184610.1.
- L-Alanine + Reduced glutathione -> Cys-Gly + 5 L Glutamyl L alanine in the cytosol. G glutamyltransferase (EC 2.3.2.2), no gene assigned.

Pyrimidine metabolism
- CTP + H+ + H2O -> Ammonium + UTP in the cytosol. DCTP deaminase (EC 3.5.4.13), encoded by WP_029940430.1.
- ITP + Uridine -> H+ + IDP + UMP in the cytosol. Uridine kinase (ITP:Uridine) (EC 2.7.1.48), no gene assigned.

Purine metabolism
- ATP + Deoxyguanosine -> ADP + DGMP + H+ in the cytosol. Deoxyguanosine kinase (EC 2.7.1.113, 2.7.1.145, 2.7.1.74), no gene assigned.

Phenylacetyl-CoA pathway
- CoA + 2 H2O + 1,2-Dihydroxy-1,2-dihydrophenylacetyl-CoA -> (3S)-3-Hydroxyadipyl-CoA + Acetyl-CoA + H+ + H2 in the cytosol. 1,2-Dihydroxy-1,2-dihydrophenylacetyl-CoA Hydratase/Isomerase/Ketothiolase complex, encoded by WP_029941893.1 and WP_029942225.1 and WP_051676798.1.

Riboflavin metabolism
- GTP + 3 H2O -> Formate + 2 H+ + Diphosphate + 2 5 Diamino 6 hydroxy 4 5 phosphoribosylamino pyrimidine in the cytosol. GTP cyclohydrolase II, encoded by WP_029941664.1 or WP_084184415.1.
- H+ + H2O + 2 5 Diamino 6 hydroxy 4 5 phosphoribosylamino pyrimidine -> 5-Amino-6-(5'-phosphoribosylamino)uracil + Ammonium in the cytosol. Diaminohydroxyphosphoribosylaminopyrimidine deaminase, encoded by WP_029941662.1.

Valine, leucine and isoleucine degradation
- H2O + 2-Methylprop-2-enoyl-CoA -> (S)-3-Hydroxyisobutyryl-CoA in the cytosol. 3-hydroxyacyl-CoA dehydratase (3-hydroxyisobutyryl-CoA) (mitochondria) (EC 4.2.1.17), no gene assigned.

Respiratory chain
- NADP+ + Reduced ferredoxin <-> H+ + NADPH + Oxidized ferredoxin in the cytosol. FRDO (EC 1.18.1.2), encoded by WP_029940474.1 and WP_051676483.1.

Membrane Metabolism
- 5 L Glutamyl L alanine -> L-Alanine + 5-Oxoproline in the cytosol. GGLUCT2, no gene assigned.

Galactose metabolism
- H2O + Tryptophanyl-beta-D-glucuronide -> D-Glucuronate + H+ + L-Tryptophan in the cytosol. Beta-glucuronidase (tryptophanyl), no gene assigned.
- L-Tryptophan + UDP-D-glucuronate <-> UDP + Tryptophanyl-beta-D-glucuronide in the cytosol. Glucuronosyltransferase (tryptophanyl), no gene assigned.

Glyoxylate and dicarboxylate metabolism
- Glycolate + O2 -> Glyoxylate + Hydrogen peroxide in the cytosol. Glycolate oxidase (EC 1.1.3.15), no gene assigned.
- Glyoxylate + H2O + O2 -> H+ + Hydrogen peroxide + Oxalate in the cytosol. Glyoxylate dehydrogenase (EC 1.2.3.5), no gene assigned.

Calvin cycle/Pentose phosphate pathway
- (R)-S-Lactoylglutathione <-> Reduced glutathione + Methylglyoxal in the cytosol. Glyoxalase I; Ni-dependent (EC 4.4.1.5), encoded by WP_029941460.1.

Central Metabolism
- Butanoyl-CoA <-> Isobutyryl-CoA in the cytosol. Isobutyryl-CoA mutase (EC 5.4.99.13), no gene assigned.
- Acetoacetate + Succinyl-CoA -> Acetoacetyl-CoA + Succinate in the cytosol. 3-oxoacid CoA-transferase (Succinyl-CoA: acetoacetate) (EC 2.8.3.5), encoded by WP_029941182.1 or (WP_029941181.1 and WP_029941182.1).

Anaplerotic Pathway
- Menaquinol 8 + 2 Pyruvate + Dihydrolipoyl carrier protein LarG <-> 2 D-Lactate + Menaquinone 8 + Lipoyl carrier protein LarG in the cytosol. Lactate dehydrogenase, no gene assigned.

Laminarine Metabolism
- 14 H2O + Laminarin (n=30 repeat units, beta -1,3 glc) -> 15 Laminaribiose in the extracellular space. Laminarinase (extracellular), encoded by WP_051676541.1.

Glycine, serine and threonine metabolism
- NAD+ + Dihydrolipoyl carrier protein LarG -> H+ + NADH + Lipoyl carrier protein LarG in the cytosol. Dihydrolipoamide dehydrogenase, no gene assigned.

Fructose and mannose metabolism
- GTP + H+ + D-Mannose 1-phosphate -> GDP-D-mannose + Diphosphate in the cytosol. Mannose 1 phosphate guanylyltransferase (EC 2.7.7.13), encoded by WP_029940628.1.

Inositol phosphate metabolism
- D-Glucose 6-phosphate -> 1D-myo-Inositol 1-phosphate in the cytosol. Myo Inositol 1 phosphate synthase (EC 5.5.1.4), no gene assigned.

Inositol Metabolism
- CoA + Malonate semialdehyde + NAD+ -> Acetyl-CoA + CO2 + NADH in the cytosol. Methylmalonate-semialdehyde dehydrogenase (malonic semialdehyde) (EC 1.2.1.27), encoded by WP_029940860.1.

Propanoate metabolism
- CoA + NAD+ + (S)-Methylmalonate semialdehyde -> CO2 + NADH + Propanoyl-CoA in the cytosol. (S)-Methylmalonate semialdehyde:NAD+ oxidoreductase (CoA-propanoylating) (EC 1.2.1.27), encoded by WP_029940860.1.
- ATP + Bicarbonate + Propanoyl-CoA -> ADP + H+ + (S)-Methylmalonyl-CoA + Phosphate in the cytosol. Propionyl-CoA carboxylase (EC 6.4.1.3), encoded by WP_029941955.1.

Mannitol Metabolism
- NAD+ + D-Mannitol -> D-Fructose + H+ + NADH in the cytosol. Mannitol dehydrogenase (fructose) (EC 1.1.1.67), encoded by WP_029941040.1.
- NAD+ + D-Mannitol <-> H+ + D-Mannose + NADH in the cytosol. Mannitol dehydrogenase (EC 1.1.1.255), encoded by WP_029941040.1.

Other
- H+ + Ammonia <-> Ammonium in the cytosol. Ammomnium proton dissociation, spontaneous (no gene).

Biomass and maintenance functions
- ATP + H2O -> ADP + H+ + Phosphate in the cytosol. Nucleoside-triphosphatase (ATP) (EC 3.6.4.9), encoded by WP_029941576.1 or WP_029942205.1.
- ATP + H2O -> ADP + H+ + Phosphate in the cytosol. ATP maintenance requirement (EC 3.6.1.15, 3.6.1.3, 3.6.1.5), spontaneous (no gene).

Glutathione metabolism
- ATP + 2 H2O + 5-Oxoproline -> ADP + L-Glutamate + H+ + Phosphate in the cytosol. 5-Oxoproline amidohydrolase (ATP-hydrolysing) (ir) (EC 3.5.2.9), encoded by WP_029940566.1 or WP_029940567.1.

Phenylalanine metabolism
- H2 + O2 + Phenylacetyl-CoA -> 1,2-Dihydroxy-1,2-dihydrophenylacetyl-CoA in the cytosol. Phenylacetyl-CoA oxygenase/reductase, encoded by WP_029941892.1 and WP_029942030.1 and WP_029942032.1 and WP_029942370.1 and WP_084184600.1.

Respiration
- ATP + Diphosphate -> ADP + Inorganic triphosphate in the cytosol. Polyphosphate kinase, encoded by WP_051676490.1.

Nucleotides and nucleic acids
- ATP + N2-Formyl-N1-(5-phospho-D-ribosyl)glycinamide + L-Glutamine + H2O -> ADP + 2-(Formamido)-N1-(5-phospho-D-ribosyl)acetamidine + L-Glutamate + 2 H+ + Phosphate in the cytosol. Phosphoribosylformylglycinamidine synthase (EC 6.3.5.3), encoded by WP_029939998.1 and WP_029941027.1 and WP_029941028.1.
- ATP + 2-(Formamido)-N1-(5-phospho-D-ribosyl)acetamidine -> ADP + 5-amino-1-(5-phospho-D-ribosyl)imidazole + H+ + Phosphate in the cytosol. Phosphoribosylaminoimidazole synthetase (EC 6.3.3.1), encoded by WP_029940513.1.

Pentose and glucuronate interconversions
- H+ [extracellular space] + Ribitol [extracellular space] -> H+ [cytosol] + Ribitol [cytosol]. Ribitol transport in via proton symporter, no gene assigned.
- NAD+ + Ribitol <-> H+ + NADH + D-Ribulose in the cytosol. Ribitol dehydrogenase (EC 1.1.1.56), no gene assigned.

PEP-dependent transporter
- Phosphoenolpyruvate [cytosol] + D-Sorbitol [extracellular space] -> Pyruvate [cytosol] + D-Sorbitol 6-phosphate [cytosol]. D-sorbitol transport via PEP:Pyr PTS, no gene assigned.

Cofactor Metabolism
- Fe2+ + Sirohydrochlorin 2 -> 2 H+ + Siroheme in the cytosol. SHCHF2, encoded by WP_029940217.1.

Oxidoreduction of electron transfer metabolites
- H+ + NADPH + Succinyl-CoA <-> CoA + NADP+ + Succinic semialdehyde in the cytosol. Succinyl-coA reductase (NADPH) (EC 1.2.1.76), encoded by WP_029941211.1.

SUC transport
- ATP [cytosol] + H2O [cytosol] + Sucrose [extracellular space] -> ADP [cytosol] + H+ [cytosol] + Phosphate [cytosol] + Sucrose [cytosol]. Sucrose transport in via ABC transport, no gene assigned.

Lipopolysaccharide biosynthesis
- DTDP-L-rhamnose + NADP+ <-> DTDP-4-dehydro-6-deoxy-L-mannose + H+ + NADPH in the cytosol. DTDP-4-dehydrorhamnose reductase (EC 1.1.1.133), encoded by WP_029942065.1.

Cofactor and Prosthetic Group Metabolism
- Hydrogen peroxide + Reduced thioredoxin -> 2 H2O + Oxidized thioredoxin in the cytosol. Hydrogen peroxide reductase (thioredoxin) (EC 1.11.1.16), encoded by WP_029940631.1 and WP_029941230.1.

Glycine, serine, alanine, and threonine metabolism
- L-Allo-threonine -> Acetaldehyde + Glycine in the cytosol. L-allo-Threonine Aldolase (EC 4.1.2.5), encoded by WP_029940959.1 or WP_029941410.1.
- L-Threonine -> Acetaldehyde + Glycine in the cytosol. Threonine aldolase (EC 4.1.2.5), encoded by WP_029940959.1 or WP_029941410.1.

ATP-driven transport
- ATP [cytosol] + H2O [cytosol] + L-Threonine [extracellular space] -> ADP [cytosol] + H+ [cytosol] + Phosphate [cytosol] + L-Threonine [cytosol]. L-threonine transport via ABC system, no gene assigned.

Aminosugar metabolism
- H2O + UDP-N-acetyl-D-glucosamine -> N-Acetyl-D-mannosamine + H+ + UDP in the cytosol. UDP-N-acetyl-D-glucosamine 2-epimerase (Hydrolysis) (EC 5.1.3.7), encoded by WP_084184213.1.